Pyruvate metabolism in Enterococcus durans IPLA 655
Subsystem of AGORA2 Enterococcus durans IPLA 655, a genome-scale metabolic model of Enterococcus durans IPLA 655, version 2.01. It holds 21 reactions and 34 genes.

1. L-Citramalyl-CoA hydro-lyase (3SCITMCOAHL)
   (3S)-citramalyl-CoA(5-) <=> Water + itaconyl-CoA(5-)  (cytosol)
   Genes: WP_005876177.1

2. acetate kinase (ACKr), EC 2.7.2.1
   Acetate + ATP <=> Acetyl phosphate + ADP  (cytosol)
   Genes: CJZ72_RS07080 or H318_RS21430
   MetaNetX MNXR390

3. phosphotransacetylase (PTAr), EC 2.3.1.8
   Acetyl-CoA + hydrogenphosphate <=> Acetyl phosphate + Coenzyme A  (cytosol)
   Genes: H318_RS22820 or pta
   MetaNetX MNXR4502

4. (R)-Acetoin racemase (ACTNR)
   (R)-Acetoin <=> (S)-Acetoin  (cytosol)
   Genes: WP_016177752.1 or H318_RS16420

5. alcohol dehydrogenase (glycerol) (ALCD19), EC 1.1.1.1
   D-Glyceraldehyde + proton + Nicotinamide adenine dinucleotide - reduced <=> Glycerol + Nicotinamide adenine dinucleotide  (cytosol)
   Genes: (H318_RS30315 or H318_RS17090) or WP_005880189.1
   MetaNetX MNXR68334

6. Alcohol Dehydrogenase (L-Lactaldehyde) (ALCD22_L), EC 1.1.1.21, 1.1.1.6
   (S)-lactaldehyde + Nicotinamide adenine dinucleotide => proton + methylglyoxal + Nicotinamide adenine dinucleotide - reduced  (cytosol)
   Genes: WP_005880189.1
   KEGG R10715; MetaNetX MNXR95715

7. Lactoylglutathione Lyase (LGTHL), EC 4.4.1.5
   Reduced glutathione + methylglyoxal => (R)-S-lactoylglutathionate(1-)  (cytosol)
   Genes: H318_RS23680 or gloA or WP_005878142.1
   Rhea 19072; KEGG R02530; MetaNetX MNXR100355

8. Hydroxyacylglutathione Hydrolase (GLYOX), EC 3.1.2.6
   Water + (R)-S-lactoylglutathionate(1-) => Reduced glutathione + proton + D-lactate  (cytosol)
   Genes: H318_RS16120
   Rhea 25248; KEGG R01736; MetaNetX MNXR100353

9. Dihydroxyacetone phosphotransferase (DHAPT), EC 2.7.1.121
   glycerone + Phosphoenolpyruvate => Dihydroxyacetone phosphate + Pyruvate  (cytosol)
   Genes: H318_RS17240 or H318_RS17240 or H318_RS17250 or H318_RS17245
   MetaNetX MNXR1539

10. Methylglyoxal Synthase (MGSA), EC 4.2.3.3
   Dihydroxyacetone phosphate => methylglyoxal + hydrogenphosphate  (cytosol)
   Genes: mgsA or H318_RS19780
   Rhea 17940; KEGG R01016; MetaNetX MNXR101551

11. 2-aceto-2-hydroxybutanoate synthase (ACHBS), EC 2.2.1.6
   2-Oxobutanoate + proton + Pyruvate => (S)-2-Aceto-2-hydroxybutanoate + Carbon dioxide  (cytosol)
   Genes: WP_005876942.1
   MetaNetX MNXR76182

12. pyruvate formate lyase (PFL), EC 2.3.1.54
   Coenzyme A + Pyruvate => Acetyl-CoA + Formate  (cytosol)
   Genes: H318_RS23180 or H318_RS23185
   MetaNetX MNXR4175

13. acetaldehyde dehydrogenase (acetylating) (ACALD), EC 1.2.1.10
   Acetaldehyde + Coenzyme A + Nicotinamide adenine dinucleotide <=> Acetyl-CoA + proton + Nicotinamide adenine dinucleotide - reduced  (cytosol)
   Genes: H318_RS17090
   MetaNetX MNXR353

14. Acetyl-CoA:carbon-dioxide ligase (ADP-forming) (ACCOACL), EC 6.4.1.2
   Acetyl-CoA + Carboxybiotin-carboxyl-carrier protein => Holocarboxylase (biotin covalent bound to Lys residue of apoC) + Malonyl-CoA  (cytosol)
   Genes: H318_RS19010 and H318_RS19005
   MetaNetX MNXR48676

15. Pyruvate-flavodoxin oxidoreductase (EC 1.2.7.-) (POR4), EC 1.2.7.1
   Acetyl-CoA + Carbon dioxide + Reduced ferredoxin <=> Coenzyme A + Oxidized ferredoxin + proton + Pyruvate  (cytosol)
   Genes: H318_RS27595
   MetaNetX MNXR84837

16. pyruvate oxidase (PYROX), EC 1.2.3.3
   proton + O2 + hydrogenphosphate + Pyruvate => Acetyl phosphate + Carbon dioxide + Hydrogen peroxide  (cytosol)
   Genes: WP_005877532.1 or H318_RS21795
   MetaNetX MNXR4372

17. S lactate acetaldehyde lyase formate forming (LACL)
   L-lactate => Acetaldehyde + Formate  (cytosol)
   Genes: H318_RS29425

18. L-Lactate dehydrogenase, irreversible (L_LACD)
   2 Ferricytochrome c + L-lactate => 2 Ferrocytochrome C + 2 proton + Pyruvate  (cytosol)
   Genes: CJZ72_RS04130 or CJZ72_RS11665 or H318_RS22275 or H318_RS16475

19. L-Lactate dehydrogenase (ubiquinone) (L_LACD2), EC 1.1.2.3
   L-lactate + Ubiquinone-8 => Pyruvate + Ubiquinol-8  (cytosol)
   Genes: H318_RS16475 or H318_RS22275 or CJZ72_RS04130 or CJZ72_RS11665
   MetaNetX MNXR55668

20. L-Lactate dehydrogenase (menaquinone) (L_LACD3), EC 1.1.2.3
   L-lactate + Menaquinone 8 => Menaquinol 8 + Pyruvate  (cytosol)
   Genes: CJZ72_RS04130 or CJZ72_RS11665 or H318_RS22275 or H318_RS16475
   MetaNetX MNXR69304

21. Pyrophosphate:acetate phosphotransferase (PPIACPT)
   Acetate + Diphosphate => Acetyl phosphate + hydrogenphosphate  (cytosol)
   Genes: H318_RS18475 or WP_005875945.1
   MetaNetX MNXR8294